Organism: Mus musculus (translated from human by orthology)

Regulation collected from pathway and interaction resources:
- Rev1 (Translesion synthesis protein REV1) activates [this gene product] [HINT, HPRD, SPIKE; PMID 22303021, 30111544, 15189446, 18953031]
- Chek2 (Serine/threonine-protein kinase Chk2) acts on [this gene product] [PhosphoSite, iPTMnet; PMID 18622427]
- Pcna (DNA sliding clamp PCNA) activates [this gene product] [SPIKE; PMID 19806028]
- Tp53 (Cellular tumor antigen p53) activates [this gene product] [SPIKE; PMID 16980608]
- Ar (Androgen receptor) regulates transcription of [this gene product] [HTRIdb; PMID 20610535]
- Foxp3 (Forkhead box protein P3) regulates transcription of [this gene product] [HTRIdb; PMID 20554955]
- Tp53 (Cellular tumor antigen p53) induces transcription of [this gene product] [HOCOMOCO, HTRI, HTRIdb, JASPAR, ReMap, DoRothEA confidence B; PMID 16980608]
- Transcription factors without a cited paper, each regulates transcription of [this gene product]: Stat1 [PAZAR, RegNetwork, TRED, DoRothEA confidence A]
- Phosphorylation at Ser1074 by Chek2 [PhosphoSite]
- Binding partners, no direction known: Mad2l1 [HINT, MPPI; PMID 10660610, 20088965]; Mad2l2 [BioGRID, HINT, HPRD, IntAct, Lit-BM-17, MPPI, SPIKE; PMID 20054135, 10660610, 11485998, 20088965, 20164194, 22303021, 22828282, 22859296, 23143872, 30111544, 33314657, 21926160]

Target: Rev3l
Identifier: Q61493
Protein name: DNA polymerase zeta catalytic subunit